One subsystem of AGORA2 Catabacter hongkongensis HKU16, a genome-scale metabolic model of Catabacter hongkongensis HKU16, version 2.01: 3 reactions and 6 genes.

1. Alanyl Aminopeptidase (Cys-Gly), EC 3.4.11.1, 3.4.11.2, 3.4.11.23, 3.4.13.-, 3.4.13.18
   L-cysteinylglycine + H2O => L-cysteine + Glycine  (cytosol)
   Genes: (CHK_RS00495 or CHK_RS14160 or CHK_RS00385) or (CHK_RS13940 or CHK_RS08980)

2. Glutathione Peroxidase, EC 1.11.1.9
   2 Reduced glutathione + Hydrogen peroxide => Oxidized glutathione + 2 H2O  (cytosol)
   Genes: CHK_RS05780

3. glutathione disulfide reductase, EC 1.8.1.7
   2 Reduced glutathione + NADP+ <=> Oxidized glutathione + H+ + NADPH  (cytosol)

Subsystem: Glutathione metabolism